Urate degradation in Pisolithus tinctorius Marx 270

Class: Purine metabolism. Proteins placed by automatic annotation (unreviewed entries).

Sub-pathway: (S)-allantoin from urate
Step 1 of 3: factor independent urate hydroxylase (EC 1.7.3.3). Genes: M404DRAFT_167404 (A0A0C3ICJ6)
  urate + O2 + H2O = 5-hydroxyisourate + H2O2 [RHEA:21368]
